Tetrahydrofolate interconversion in Marinomonas balearica

Class: One-carbon metabolism. Proteins placed by automatic annotation (unreviewed entries).

Member: glycine hydroxymethyltransferase (EC 2.1.2.1). Genes: glyA (DFP79_2514, A0A4R6M6L7)
  (6R)-5,10-methylene-5,6,7,8-tetrahydrofolate + glycine + H2O = (6S)-5,6,7,8-tetrahydrofolate + L-serine [RHEA:15481]
Member: methylenetetrahydrofolate dehydrogenase (NADP(+)) (EC 1.5.1.5); methenyltetrahydrofolate cyclohydrolase (EC 3.5.4.9). Genes: folD (DFP79_0260, A0A4R6MGR6)
  (6R)-5,10-methylene-5,6,7,8-tetrahydrofolate + NADP(+) = (6R)-5,10-methenyltetrahydrofolate + NADPH [RHEA:22812]
  (6R)-5,10-methenyltetrahydrofolate + H2O = (6R)-10-formyltetrahydrofolate + H(+) [RHEA:23700]
Member: methenyltetrahydrofolate cyclohydrolase (EC 3.5.4.9); methylenetetrahydrofolate dehydrogenase (NADP(+)) (EC 1.5.1.5). Genes: folD (DFP79_3578, A0A4R6M264)
  (6R)-5,10-methenyltetrahydrofolate + H2O = (6R)-10-formyltetrahydrofolate + H(+) [RHEA:23700]
  (6R)-5,10-methylene-5,6,7,8-tetrahydrofolate + NADP(+) = (6R)-5,10-methenyltetrahydrofolate + NADPH [RHEA:22812]
